Organism: Ignatzschineria ureiclastica. Proteins placed by automatic annotation (unreviewed entries).

Sub-pathway: L-valine from pyruvate
Step 1 of 4: acetolactate synthase (EC 2.2.1.6). Genes: DC083_05915 (A0A2U2ADC6), ilvB (DC083_05920, A0A2U2ADM6)
  2 pyruvate + H(+) = (2S)-2-acetolactate + CO2 [RHEA:25249]
Step 2 of 4: ketol-acid reductoisomerase (NADP(+)) (EC 1.1.1.86); ketol-acid reductoisomerase [NAD(P)(+)] (EC 1.1.1.383). Genes: ilvC (DC083_05910, A0A2U2ADF8)
  (2R)-2,3-dihydroxy-3-methylbutanoate + NADP(+) = (2S)-2-acetolactate + NADPH + H(+) [RHEA:22068]
  (2R,3R)-2,3-dihydroxy-3-methylpentanoate + NADP(+) = (S)-2-ethyl-2-hydroxy-3-oxobutanoate + NADPH + H(+) [RHEA:13493]
Step 3 of 4: dihydroxy-acid dehydratase (EC 4.2.1.9). Genes: ilvD (DC083_06250, A0A2U2ADI3)
  (2R,3R)-2,3-dihydroxy-3-methylpentanoate = (S)-3-methyl-2-oxopentanoate + H2O [RHEA:27694]
  (2R)-2,3-dihydroxy-3-methylbutanoate = 3-methyl-2-oxobutanoate + H2O [RHEA:24809]

Pathway: L-valine biosynthesis (amino-acid biosynthesis) in Ignatzschineria ureiclastica.
